Organism: Capsicum annuum
Source: MapMan bin assignment (PLAZA 5.0)

Genes assigned to this bin (1):
- CAN.G134.47

MapMan bin: Cytoskeleton organisation > microtubular network > microtubule Tubulin heterodimer formation > Augmin gamma-Tubulin Ring Complex recruiting complex > accessory component EDE1
Identifier: 20.1.2.2.9
Parent bin: Cytoskeleton organisation > microtubular network > microtubule Tubulin heterodimer formation > Augmin gamma-Tubulin Ring Complex recruiting complex
